EMBL GEMs Halocynthiibacter namhaensis RA2 3: Exchange and demand reactions
Organism: Halocynthiibacter namhaensis RA2 3
131 reactions.

Boundary reactions, extracellular space, both ways: (R)-Propane-1,2-diol; H2O; 2-Dehydro-D-gluconate; H+; 2-Phosphoglycolate; L-Leucine; 3'-AMP; 3'-cmp; 3'-GMP; 3'-UMP; 4-Hydroxybenzaldehyde; L-Alanine; Chloride; L-Arabinose; 4-Aminobutanoate; Acetaldehyde; Acetate; Phosphate; Ammonium; D-Alanyl-D-alanine; L-Asparagine; L-Cysteine; D-Alanine; L-Glutamine; Glycine; L-Threonine; Cys-Gly; N-Acetyl-D-glucosamine(anhydrous)N-Acetylmuramic acid; D Arabinose; Fe3+; L-Lysine; L-Aspartate; Potassium; L-Proline; Cellobiose; Methanol; Butanol; Butyrate (n-C4:0); Benzaldehyde; Benzoate; Calcium; Choline sulfate; Magnesium; Mn2+; Co2+; Zinc; Succinate; CO2; Cu2+; Cu+; O2; L-Glutamate; Decanoate (n-C10:0); Deoxyribose; D-Serine; D-Galacturonate; Ethanolamine; Ethanol; H2; Fe2+; Enterochelin; Fe-enterobactin; D-Fructose; Fumarate; Sn-Glycero-3-phosphocholine; Sn-Glycero-3-phosphoethanolamine; Sn-Glycero-3-phospho-1-inositol; Glycerophosphoserine; D-Galactose; D-Galactarate; D-Gluconate; D-Glucuronate; Glycerol 3-phosphate; Glycine betaine; Glycerol 2-phosphate; Glycerol; Guanine; Carbonic acid; Hydrogen sulfide; 4-Hydroxyphenylacetate; Hypoxanthine; Hexanoate (n-C6:0); Taurine; Isobutyrate; Indole 3 acetaldehyde; L-Isoleucine; KDO(2)-lipid IV(A); Lactose; D-Mannose 1-phosphate; D-Mannose 6-phosphate; Two linked disacharide pentapeptide murein units (uncrosslinked, middle of chain); Two disacharide linked murein units, pentapeptide crosslinked tetrapeptide (A2pm->D-ala) (middle of chain); Two disacharide linked murein units, pentapeptide corsslinked tripeptide (A2pm->A2pm) (middle of chain); Three linked disacharide pentapeptide murein units (uncrosslinked, middle of chain); Three disacharide linked murein units (pentapeptide crosslinked tetrapeptide (A2pm->D-ala) tetrapeptide corsslinked tetrapeptide (A2pm->D-ala)) (middle of chain); Melibiose; Molybdate; Undecaprenyl-diphospho-N-acetylmuramoyl-(N-acetylglucosamine)-L-ala-D-glu-meso-2,6-diaminopimeloyl-D-ala-D-ala; Undecaprenyl diphosphate; Nicotinate; Nitrite; Nitrate; Octanoate (n-C8:0); Phenylacetaldehyde; Phenylacetic acid; Propionate (n-C3:0); L-Prolinylglycine; Putrescine; Pyridoxine; Pyruvate; Sulfate; L-Valine; Raffinose; Spermidine; Salmochelin-S4-Fe-III; Salmochelin-S4; Sulfite; Sulfur; Thiamin; Toluene; Undecaprenyl phosphate; Uracil; Vanillin; Xanthine.
Boundary reactions, cytosol, leaves the system: 2-Octaprenyl-6-hydroxyphenol; 5'-deoxyribose; Aminoacetaldehyde; Bis-molybdopterin guanine dinucleotide; Heme O; Lipoate (protein bound); Siroheme.